Pathway: Aminobenzoate degradation - Methanoregula formicica
KEGG pathway mfo00627
Organism: Methanoregula formicica (Prokaryotes > Archaea > Methanobacteriota > Methanoregula)
The steps and any description are KEGG's general ones. This genome's genes are matched to them by orthology.
Class: Metabolism > Xenobiotics biodegradation and metabolism

[Reactions]
  Benzoyl phosphate => Benzoate. Benzoyl phosphate + H2O <=> Benzoate + Orthophosphate (R01421, EC 3.6.1.7). Catalysed by acylphosphatase: Metfor_0986, Metfor_2498.
  Phenol => 4-Hydroxybenzoate. 4-Hydroxybenzoate <=> Phenol + CO2 (R01238, EC 4.1.1.61). Catalysed by flavin prenyltransferase: Metfor_0249.
